# Purine metabolism - Venatoribacter cucullus
KEGG pathway vcw00230
Organism: Venatoribacter cucullus (Prokaryotes > Bacteria > other Gammaproteobacteria > Venatoribacter)
Genes are placed on KEGG's reference pathway by orthology. The organism may not use every step.
Class: Metabolism > Nucleotide metabolism

De novo purine biosynthesis, PRPP + glutamine => IMP (module M00048, complete in this genome):
1. 5-Phospho-alpha-D-ribose 1-diphosphate + L-Glutamine => 5-Phosphoribosylamine. 5-Phosphoribosylamine + Diphosphate + L-Glutamate <=> L-Glutamine + 5-Phospho-alpha-D-ribose 1-diphosphate + H2O (R01072, EC 2.4.2.14). Catalysed by amidophosphoribosyltransferase: purF (GJQ55_07115).
2. 5-Phosphoribosylamine => 5'-Phosphoribosylglycinamide. ATP + 5-Phosphoribosylamine + Glycine <=> ADP + Orthophosphate + 5'-Phosphoribosylglycinamide (R04144, EC 6.3.4.13). Catalysed by phosphoribosylamine---glycine ligase: purD (GJQ55_10715).
3. 5'-Phosphoribosylglycinamide => 5'-Phosphoribosyl-N-formylglycinamide. 10-Formyltetrahydrofolate + 5'-Phosphoribosylglycinamide <=> Tetrahydrofolate + 5'-Phosphoribosyl-N-formylglycinamide (R04325, EC 2.1.2.2). Catalysed by phosphoribosylglycinamide formyltransferase 1: purN (GJQ55_04985). Alternatively: Formate + ATP + 5'-Phosphoribosylglycinamide <=> ADP + Orthophosphate + 5'-Phosphoribosyl-N-formylglycinamide (R06974, EC 6.3.1.21). Catalysed by phosphoribosylglycinamide formyltransferase 2: purT (GJQ55_07830).
4. 5'-Phosphoribosyl-N-formylglycinamide => 2-(Formamido)-N1-(5'-phosphoribosyl)acetamidine. ATP + 5'-Phosphoribosyl-N-formylglycinamide + L-Glutamine + H2O <=> ADP + Orthophosphate + 2-(Formamido)-N1-(5'-phosphoribosyl)acetamidine + L-Glutamate (R04463, EC 6.3.5.3). Catalysed by phosphoribosylformylglycinamidine synthase: purL (GJQ55_09895).
5. 2-(Formamido)-N1-(5'-phosphoribosyl)acetamidine => Aminoimidazole ribotide. ATP + 2-(Formamido)-N1-(5'-phosphoribosyl)acetamidine <=> ADP + Orthophosphate + Aminoimidazole ribotide (R04208, EC 6.3.3.1). Catalysed by phosphoribosylformylglycinamidine cyclo-ligase: purM (GJQ55_04990).
6. Aminoimidazole ribotide => 5-Carboxyamino-1-(5-phospho-D-ribosyl)imidazole. ATP + Aminoimidazole ribotide + HCO3- <=> ADP + Orthophosphate + 5-Carboxyamino-1-(5-phospho-D-ribosyl)imidazole (R07404, EC 6.3.4.18). Catalysed by 5-(carboxyamino)imidazole ribonucleotide synthase: GJQ55_05335.
7. 5-Carboxyamino-1-(5-phospho-D-ribosyl)imidazole <=> 1-(5-Phospho-D-ribosyl)-5-amino-4-imidazolecarboxylate (R07405, EC 5.4.99.18). Catalysed by 5-(carboxyamino)imidazole ribonucleotide mutase: purE (GJQ55_05340).
8. 1-(5-Phospho-D-ribosyl)-5-amino-4-imidazolecarboxylate <=> 1-(5'-Phosphoribosyl)-5-amino-4-(N-succinocarboxamide)-imidazole. ATP + 1-(5-Phospho-D-ribosyl)-5-amino-4-imidazolecarboxylate + L-Aspartate <=> ADP + Orthophosphate + 1-(5'-Phosphoribosyl)-5-amino-4-(N-succinocarboxamide)-imidazole (R04591, EC 6.3.2.6). Catalysed by phosphoribosylaminoimidazole-succinocarboxamide synthase: purC (GJQ55_08460).
9. 1-(5'-Phosphoribosyl)-5-amino-4-(N-succinocarboxamide)-imidazole <=> 1-(5'-Phosphoribosyl)-5-amino-4-imidazolecarboxamide. 1-(5'-Phosphoribosyl)-5-amino-4-(N-succinocarboxamide)-imidazole <=> Fumarate + 1-(5'-Phosphoribosyl)-5-amino-4-imidazolecarboxamide (R04559, EC 4.3.2.2). Catalysed by adenylosuccinate lyase: purB (GJQ55_06040).
10. 1-(5'-Phosphoribosyl)-5-amino-4-imidazolecarboxamide => 1-(5'-Phosphoribosyl)-5-formamido-4-imidazolecarboxamide. 10-Formyltetrahydrofolate + 1-(5'-Phosphoribosyl)-5-amino-4-imidazolecarboxamide <=> Tetrahydrofolate + 1-(5'-Phosphoribosyl)-5-formamido-4-imidazolecarboxamide (R04560, EC 2.1.2.3). Catalysed by phosphoribosylaminoimidazolecarboxamide formyltransferase / IMP cyclohydrolase: purH (GJQ55_10710).
11. 1-(5'-Phosphoribosyl)-5-formamido-4-imidazolecarboxamide <=> IMP. IMP + H2O <=> 1-(5'-Phosphoribosyl)-5-formamido-4-imidazolecarboxamide (R01127, EC 3.5.4.10). Catalysed by phosphoribosylaminoimidazolecarboxamide formyltransferase / IMP cyclohydrolase: purH.

Guanine ribonucleotide biosynthesis, IMP => GDP,GTP (module M00050, complete in this genome):
1. IMP => Xanthosine 5'-phosphate. IMP + NAD+ + H2O <=> Xanthosine 5'-phosphate + NADH + H+ (R01130, EC 1.1.1.205). Catalysed by IMP dehydrogenase: guaB (GJQ55_05485).
2. Xanthosine 5'-phosphate => GMP. ATP + Xanthosine 5'-phosphate + Ammonia <=> AMP + Diphosphate + GMP (R01230, EC 6.3.5.2). Catalysed by GMP synthase (glutamine-hydrolysing): guaA (GJQ55_05490). Alternatively: ATP + Xanthosine 5'-phosphate + L-Glutamine + H2O <=> AMP + Diphosphate + GMP + L-Glutamate (R01231, EC 6.3.5.2). Catalysed by GMP synthase (glutamine-hydrolysing): guaA.
3. GMP <=> GDP. ATP + GMP <=> ADP + GDP (R00332, EC 2.7.4.8). Catalysed by guanylate kinase: GJQ55_12710.
4. GDP <=> GTP. ATP + GDP <=> ADP + GTP (R00330, EC 2.7.4.6). Catalysed by nucleoside-diphosphate kinase: GJQ55_03645.

Adenine ribonucleotide biosynthesis, IMP => ADP,ATP (module M00049, complete in this genome):
1. IMP => N6-(1,2-Dicarboxyethyl)-AMP. GTP + IMP + L-Aspartate <=> GDP + Orthophosphate + N6-(1,2-Dicarboxyethyl)-AMP (R01135, EC 6.3.4.4). Catalysed by adenylosuccinate synthase: GJQ55_01870.
2. N6-(1,2-Dicarboxyethyl)-AMP => AMP. N6-(1,2-Dicarboxyethyl)-AMP <=> Fumarate + AMP (R01083, EC 4.3.2.2). Catalysed by adenylosuccinate lyase: purB.
3. AMP <=> ADP. ATP + AMP <=> 2 ADP (R00127, EC 2.7.4.3). Catalysed by adenylate kinase: GJQ55_10030.
4. ADP <=> ATP. ATP + NDP <=> ADP + Nucleoside triphosphate (R00331, EC 2.7.4.6). Catalysed by nucleoside-diphosphate kinase: GJQ55_03645.

Deoxyribonucleotide biosynthesis, ADP/GDP/CDP/UDP => dATP/dGTP/dCTP/dUTP (module M00053, complete in this genome):
1. ADP => dADP. dADP + Thioredoxin disulfide + H2O <=> Thioredoxin + ADP (R02017, EC 1.17.4.1). Catalysed by ribonucleoside-diphosphate reductase alpha chain: nrdA (GJQ55_09390); ribonucleoside-diphosphate reductase beta chain: nrdB (GJQ55_09395).
2. dADP <=> dATP. ATP + dADP <=> ADP + dATP (R01137, EC 2.7.4.6). Catalysed by nucleoside-diphosphate kinase: GJQ55_03645.
3. New starting compound: GDP => dGDP. dGDP + Thioredoxin disulfide + H2O <=> GDP + Thioredoxin (R02019, EC 1.17.4.1). Catalysed by ribonucleoside-diphosphate reductase alpha chain: nrdA; ribonucleoside-diphosphate reductase beta chain: nrdB.
4. dGDP <=> dGTP. ATP + dGDP <=> ADP + dGTP (R01857, EC 2.7.4.6). Catalysed by nucleoside-diphosphate kinase: GJQ55_03645.
5. New starting compound: CDP => dCDP. dCDP + Thioredoxin disulfide + H2O <=> Thioredoxin + CDP (R02024, EC 1.17.4.1). Catalysed by ribonucleoside-diphosphate reductase alpha chain: nrdA; ribonucleoside-diphosphate reductase beta chain: nrdB.
6. dCDP => dCTP. ATP + dCDP <=> ADP + dCTP (R02326, EC 2.7.4.6). Catalysed by nucleoside-diphosphate kinase: GJQ55_03645.
7. New starting compound: UDP => dUDP. dUDP + Thioredoxin disulfide + H2O <=> Thioredoxin + UDP (R02018, EC 1.17.4.1). Catalysed by ribonucleoside-diphosphate reductase alpha chain: nrdA; ribonucleoside-diphosphate reductase beta chain: nrdB.
8. dUDP => dUTP. ATP + dUDP <=> ADP + dUTP (R02331, EC 2.7.4.6). Catalysed by nucleoside-diphosphate kinase: GJQ55_03645.

Adenine ribonucleotide degradation, AMP => Urate (module M00958, partly present):
1. AMP => IMP. Reaction R00181. No gene is listed for this step.
2. IMP => Inosine. IMP + H2O <=> Inosine + Orthophosphate (R01126, EC 3.1.3.5, 3.1.3.-). Catalysed by 5'/3'-nucleotidase: surE (GJQ55_11035); GMP/IMP 5'-nucleotidase: GJQ55_12830.
3. From the substrate of step 1: AMP => Adenosine. AMP + H2O <=> Adenosine + Orthophosphate (R00183, EC 3.1.3.5). Catalysed by 5'/3'-nucleotidase: surE.
4. Adenosine => Inosine. Adenosine + H2O <=> Inosine + Ammonia (R01560, EC 3.5.4.4). Catalysed by purine-nucleoside/S-methyl-5'-thioadenosine phosphorylase / adenosine deaminase: pgeF (GJQ55_02495).
5. Inosine <=> Hypoxanthine. Inosine + Orthophosphate <=> Hypoxanthine + alpha-D-Ribose 1-phosphate (R01863, EC 2.4.2.1). Catalysed by purine-nucleoside/S-methyl-5'-thioadenosine phosphorylase / adenosine deaminase: pgeF; purine/pyrimidine-nucleoside phosphorylase: GJQ55_09960.
6. Hypoxanthine => Xanthine. Reaction R01768 or R01769. No gene is listed for this step.
7. Xanthine => Urate. Reaction R02103 or R02107. No gene is listed for this step.

Guanine ribonucleotide degradation, GMP => Urate (module M00959, partly present):
1. GMP => Guanosine. GMP + H2O <=> Guanosine + Orthophosphate (R01227, EC 3.1.3.5, 3.1.3.-). Catalysed by 5'/3'-nucleotidase: surE; GMP/IMP 5'-nucleotidase: GJQ55_12830.
2. Guanosine <=> Guanine. Guanosine + Orthophosphate <=> Guanine + alpha-D-Ribose 1-phosphate (R02147, EC 2.4.2.1). Catalysed by purine-nucleoside/S-methyl-5'-thioadenosine phosphorylase / adenosine deaminase: pgeF; purine/pyrimidine-nucleoside phosphorylase: GJQ55_09960.
3. Guanine => Xanthine. Reaction R01676. No gene is listed for this step.
4. Xanthine => Urate. Reaction R02103 or R02107. No gene is listed for this step.

Further reactions:
* D-Ribose 5-phosphate => 5-Phospho-alpha-D-ribose 1-diphosphate. ATP + D-Ribose 5-phosphate <=> AMP + 5-Phospho-alpha-D-ribose 1-diphosphate (R01049, EC 2.7.6.1). Catalysed by ribose-phosphate pyrophosphokinase: prs (GJQ55_03340), prs (GJQ55_03410).
* 1-(5'-Phosphoribosyl)-5-amino-4-imidazolecarboxamide <=> 5-Amino-4-imidazolecarboxyamide. 1-(5'-Phosphoribosyl)-5-amino-4-imidazolecarboxamide + Diphosphate <=> 5-Amino-4-imidazolecarboxyamide + 5-Phospho-alpha-D-ribose 1-diphosphate (R04378, EC 2.4.2.7). Catalysed by adenine phosphoribosyltransferase: GJQ55_04675.
* AMP => Adenine. AMP + H2O <=> Adenine + D-Ribose 5-phosphate (R00182, EC 3.2.2.4). Catalysed by pyrimidine/purine-5'-nucleotide nucleosidase: GJQ55_02590.
* Hypoxanthine => IMP. IMP + Diphosphate <=> Hypoxanthine + 5-Phospho-alpha-D-ribose 1-diphosphate (R01132, EC 2.4.2.8). Catalysed by hypoxanthine phosphoribosyltransferase: GJQ55_07910.
* dAMP <=> dADP. ATP + dAMP <=> ADP + dADP (R01547, EC 2.7.4.3). Catalysed by adenylate kinase: GJQ55_10030.
* dAMP <=> Deoxyadenosine. dAMP + H2O <=> Deoxyadenosine + Orthophosphate (R02088, EC 3.1.3.5). Catalysed by 5'/3'-nucleotidase: surE.
* AMP <=> Adenine. AMP + Diphosphate <=> Adenine + 5-Phospho-alpha-D-ribose 1-diphosphate (R00190, EC 2.4.2.7). Catalysed by adenine phosphoribosyltransferase: GJQ55_04675.
* Adenosine <=> Adenine. Adenosine + Orthophosphate <=> Adenine + alpha-D-Ribose 1-phosphate (R01561, EC 2.4.2.1). Catalysed by purine-nucleoside/S-methyl-5'-thioadenosine phosphorylase / adenosine deaminase: pgeF; purine/pyrimidine-nucleoside phosphorylase: GJQ55_09960.
* Xanthine => Xanthosine 5'-phosphate. Xanthosine 5'-phosphate + Diphosphate <=> Xanthine + 5-Phospho-alpha-D-ribose 1-diphosphate (R02142, EC 2.4.2.8). Catalysed by hypoxanthine phosphoribosyltransferase: GJQ55_07910.
* Xanthosine 5'-phosphate => Xanthosine. Xanthosine 5'-phosphate + H2O <=> Xanthosine + Orthophosphate (R02719, EC 3.1.3.5). Catalysed by 5'/3'-nucleotidase: surE.
* Xanthosine <=> Xanthine. Xanthosine + Orthophosphate <=> Xanthine + alpha-D-Ribose 1-phosphate (R02297, EC 2.4.2.1). Catalysed by purine/pyrimidine-nucleoside phosphorylase: GJQ55_09960.
* P1,P4-Bis(5'-adenosyl)tetraphosphate => ADP. P1,P4-Bis(5'-adenosyl)tetraphosphate + H2O <=> 2 ADP (R00125, EC 3.6.1.41). Catalysed by bis(5'-nucleosyl)-tetraphosphatase (symmetrical): GJQ55_10780.
* ATP => AMP. ATP + H2O <=> AMP + Diphosphate (R00087, EC 3.6.1.9). Catalysed by nucleoside triphosphate diphosphatase: mazG (GJQ55_10040).
* ATP => 3',5'-Cyclic AMP. ATP <=> 3',5'-Cyclic AMP + Diphosphate (R00089, EC 4.6.1.1). Catalysed by adenylate cyclase: GJQ55_05985; adenylate cyclase, class 1: GJQ55_12490.
* 3',5'-Cyclic AMP => AMP. 3',5'-Cyclic AMP + H2O <=> AMP (R00191, EC 3.1.4.53). Catalysed by 3',5'-cyclic-AMP phosphodiesterase: GJQ55_12060, cpdA (GJQ55_12455).
* ATP => dATP. ATP + Formate <=> dATP + CO2 + H2O (R11634, EC 1.1.98.6). Catalysed by ribonucleoside-triphosphate reductase (formate): nrdD (GJQ55_05170).
* Guanine => GMP. GMP + Diphosphate <=> Guanine + 5-Phospho-alpha-D-ribose 1-diphosphate (R01229, EC 2.4.2.8). Catalysed by hypoxanthine phosphoribosyltransferase: GJQ55_07910.
* dGTP => dGMP. dGTP + H2O <=> dGMP + Diphosphate (R01855, EC 3.6.1.-). Catalysed by XTP/dITP diphosphohydrolase: rdgB (GJQ55_00725).
* dGMP <=> Deoxyguanosine. dGMP + H2O <=> Deoxyguanosine + Orthophosphate (R01968, EC 3.1.3.5). Catalysed by 5'/3'-nucleotidase: surE.
* dGMP <=> dGDP. ATP + dGMP <=> ADP + dGDP (R02090, EC 2.7.4.8). Catalysed by guanylate kinase: GJQ55_12710.
* N6-Succino-2-amino-2'-deoxyadenylate => dZMP. N6-Succino-2-amino-2'-deoxyadenylate <=> dZMP + Fumarate (R12851, EC 4.3.2.2). Catalysed by adenylosuccinate lyase: purB.
* dZMP => dZDP. dZMP + ATP <=> dZDP + ADP (R12852, EC 2.7.4.8). Catalysed by guanylate kinase: GJQ55_12710.
* dZDP => dZTP. dZDP + ATP <=> dZTP + ADP (R12853, EC 2.7.4.6). Catalysed by nucleoside-diphosphate kinase: GJQ55_03645.
* dGTP => Deoxyguanosine. dGTP + H2O <=> Deoxyguanosine + Triphosphate (R01856, EC 3.1.5.1). Catalysed by dGTPase: GJQ55_08965.
* GTP => GMP. GTP + H2O <=> GMP + Diphosphate (R00426, EC 3.6.1.9). Catalysed by nucleoside triphosphate diphosphatase: mazG.
* GTP => Guanosine 3'-diphosphate 5'-triphosphate. ATP + GTP <=> AMP + Guanosine 3'-diphosphate 5'-triphosphate (R00429, EC 2.7.6.5). Catalysed by GTP pyrophosphokinase: relA (GJQ55_10045); GTP diphosphokinase / guanosine-3',5'-bis(diphosphate) 3'-diphosphatase: spoT (GJQ55_12720).
* Guanosine 3'-diphosphate 5'-triphosphate <=> Guanosine 3',5'-bis(diphosphate). Guanosine 3'-diphosphate 5'-triphosphate + H2O <=> Guanosine 3',5'-bis(diphosphate) + Orthophosphate (R03409, EC 3.6.1.11, 3.6.1.40). Catalysed by exopolyphosphatase / guanosine-5'-triphosphate,3'-diphosphate pyrophosphatase: ppx (GJQ55_00635).
* Guanosine 3',5'-bis(diphosphate) <=> GDP. Guanosine 3',5'-bis(diphosphate) + H2O <=> GDP + Diphosphate (R00336, EC 3.1.7.2). Catalysed by GTP diphosphokinase / guanosine-3',5'-bis(diphosphate) 3'-diphosphatase: spoT.
* GTP => 3',5'-Cyclic GMP. GTP <=> 3',5'-Cyclic GMP + Diphosphate (R00434, EC 4.6.1.1). Catalysed by adenylate cyclase: GJQ55_05985; adenylate cyclase, class 1: GJQ55_12490.
* GTP => dGTP. GTP + Formate <=> dGTP + CO2 + H2O (R11633, EC 1.1.98.6). Catalysed by ribonucleoside-triphosphate reductase (formate): nrdD.
* IDP <=> ITP. ATP + IDP <=> ADP + ITP (R00722, EC 2.7.4.6). Catalysed by nucleoside-diphosphate kinase: GJQ55_03645.
* ITP => IMP. ITP + H2O <=> IMP + Diphosphate (R00720, EC 3.6.1.66). Catalysed by XTP/dITP diphosphohydrolase: rdgB; nucleoside triphosphate diphosphatase: mazG.
* ADP-ribose => D-Ribose 5-phosphate. ADP-ribose + H2O <=> AMP + D-Ribose 5-phosphate (R01054, EC 3.6.1.13, 3.6.1.-). Catalysed by ADP-ribose diphosphatase: GJQ55_12445; ADP compounds hydrolase: nudE (GJQ55_12825).
* alpha-D-Ribose 1-phosphate <=> D-Ribose 5-phosphate (R01057, EC 5.4.2.2). Catalysed by phosphoglucomutase: GJQ55_04755; phosphomannomutase / phosphoglucomutase: GJQ55_12670, GJQ55_04020.
* XTP => Xanthosine 5'-phosphate. XTP + H2O <=> Xanthosine 5'-phosphate + Diphosphate (R02720, EC 3.6.1.66). Catalysed by XTP/dITP diphosphohydrolase: rdgB.
* dIDP <=> dITP. ATP + dIDP <=> ADP + dITP (R03530, EC 2.7.4.6). Catalysed by nucleoside-diphosphate kinase: GJQ55_03645.
* dITP => 2'-Deoxyinosine 5'-phosphate. dITP + H2O <=> 2'-Deoxyinosine 5'-phosphate + Diphosphate (R03531, EC 3.6.1.66). Catalysed by XTP/dITP diphosphohydrolase: rdgB.
* 3'-AMP => Adenosine. 3'-AMP + H2O <=> Adenosine + Orthophosphate (R01562, EC 3.1.3.6). Catalysed by 5'/3'-nucleotidase: surE.
* Guanosine 3'-phosphate => Guanosine. Guanosine 3'-phosphate + H2O <=> Guanosine + Orthophosphate (R02148, EC 3.1.3.6). Catalysed by 5'/3'-nucleotidase: surE.
* Sulfate => Adenylyl sulfate. ATP + Sulfate <=> Diphosphate + Adenylyl sulfate (R00529, EC 2.7.7.4). Catalysed by sulfate adenylyltransferase subunit 1: cysN (GJQ55_08200); sulfate adenylyltransferase subunit 2: cysD (GJQ55_08195).

Modules complete in this genome:
* De novo purine biosynthesis, PRPP + glutamine => IMP (M00048)
* Adenine ribonucleotide biosynthesis, IMP => ADP,ATP (M00049)
* Guanine ribonucleotide biosynthesis, IMP => GDP,GTP (M00050)
* Deoxyribonucleotide biosynthesis, ADP/GDP/CDP/UDP => dATP/dGTP/dCTP/dUTP (M00053)
* PRPP biosynthesis, ribose-5P => PRPP (M00005)
